MapMan bin: Amino acid metabolism > biosynthesis > serine family > non-photorespiratory serine > phosphoglycerate dehydrogenase
Species: Actinidia chinensis
Database: MapMan bin assignment (PLAZA 5.0)
Identifier: 4.1.4.1.1
Parent bin: Amino acid metabolism > biosynthesis > serine family > non-photorespiratory serine

Genes assigned to this bin (5):
Actinidia00416, Actinidia01077, Actinidia21859, Actinidia27969, Actinidia33817
